Organism: Homo sapiens
Evidence: text mining, prediction, high-throughput screens or automatic expansion of pathway diagrams; not curated as such by hand

Text-mined or predicted regulation:
- Transcription factors without a cited paper, each regulates transcription of [this gene product]: EP300, MEF2A, PAX5 [ENCODE-distal]; FOXP1, GATA2 [PAZAR, DoRothEA confidence D]

Target: PLA2G10
Identifier: O15496
Protein name: Group 10 secretory phospholipase A2